Alginate biosynthesis in Streptosporangium saharense

Class: Glycan biosynthesis. Proteins placed by automatic annotation (unreviewed entries).

Other members. Genes: FHS44_005401 (A0A7W7QRJ5), FHS44_000363 (A0A7W7VK46)
